Upstream protein: Pask
Organism: Rattus norvegicus (translated from human by orthology)
Modification: phosphorylation
Evidence: text mining, prediction, high-throughput screens or automatic expansion of pathway diagrams; not curated as such by hand; the effect may be indirect

Proteins and sites reported downstream:
1. Gys1: Ser641 [Sparser; PMID 29541418]